Organism: Penicillium arizonense. Proteins placed by automatic annotation (unreviewed entries).

Sub-pathway: GMP from XMP (L-Gln route)
Step 1 of 1: GMP synthase (glutamine-hydrolyzing) (EC 6.3.5.2). Genes: PENARI_c008G01641 (A0A1F5LJ70)
  XMP + L-glutamine + ATP + H2O = GMP + L-glutamate + AMP + diphosphate + 2 H(+) [RHEA:11680]

Pathway: GMP biosynthesis (purine metabolism) in Penicillium arizonense.
